Pyruvate metabolism in unclassified Anaerotruncus (metagenomic species pangenome msp_0962)
Subsystem of Gut microbiome atlas model msp_0962, a genome-scale metabolic model of unclassified Anaerotruncus (metagenomic species pangenome msp_0962). It holds 8 reactions.
The model file names no subsystems; reactions are grouped by the subsystem or pathway that their identifiers have in BiGG, VMH, KEGG or MetaCyc, so a group may be only a fragment of its pathway.

- PPi + AMP + Phosphoenolpyruvate -> ATP + Phosphate + Pyruvate + H+ in the cytosol. ATP:pyruvate,orthophosphate phosphotransferase (EC 2.7.9.1), no gene assigned.
- CoA + Pyruvate -> Acetyl-CoA + Formate in the cytosol. Acetyl-CoA:formate C-acetyltransferase (EC 2.3.1.54), no gene assigned.
- NAD + L-Malate <-> NADH + CO2 + Pyruvate in the cytosol. (S)-Malate:NADP+ oxidoreductase(oxaloacetate-decarboxylating) (EC 1.1.1.38, 1.1.1.39, 1.1.1.40, 4.1.1.3), no gene assigned.
- NADP + L-Malate <-> NADPH + CO2 + Pyruvate in the cytosol. (S)-Malate:NADP+ oxidoreductase(oxaloacetate-decarboxylating) (EC 1.1.1.38, 1.1.1.39, 1.1.1.40, 4.1.1.3), no gene assigned.
- H2O + CO2 + Phosphoenolpyruvate -> Phosphate + Oxaloacetate + 2 H+ in the cytosol. Orthophosphate:oxaloacetate carboxyl-lyase (phosphorylating) (EC 4.1.1.31), no gene assigned.
- Oxaloacetate + H+ -> CO2 + Pyruvate in the cytosol. Oxaloacetate carboxy-lyase (EC 4.1.1.3), no gene assigned.
- H2O + (R)-S-Lactoylglutathione -> GSH + H+ + D-Lactate in the cytosol. S-(2-Hydroxyacyl)glutathione hydrolase (EC 3.1.2.6), no gene assigned.
- Phosphoenolpyruvate + NDP -> Pyruvate + NTP in the cytosol. NTP:pyruvate O2-phosphotransferase (EC 2.7.1.40), no gene assigned.